Organism: Saccharum spontaneum
Source: MapMan bin assignment (PLAZA 5.0)

Genes assigned to this bin (2):
- Sspon.08G0014520-2D
- Sspon.08G0014520-1A

MapMan bin: RNA processing > pre-mRNA splicing > U2-type-intron-specific major spliceosome > U2 small nuclear ribonucleoprotein particle (snRNP) > pre-mRNA splicing factor (SFPS/DRT111)
Identifier: 16.2.1.2.8
Parent bin: RNA processing > pre-mRNA splicing > U2-type-intron-specific major spliceosome > U2 small nuclear ribonucleoprotein particle (snRNP)
